Organism: Malus domestica
Source: MapMan bin assignment (PLAZA 5.0)

Genes assigned to this bin (2):
- MD04G1187100
- MD12G1200500

MapMan bin: Cytoskeleton organisation > nuclear dynamics > nuclear shape determination > regulatory factor (NEAP)
Identifier: 20.4.3.3
Parent bin: Cytoskeleton organisation > nuclear dynamics > nuclear shape determination
